MapMan bin: RNA biosynthesis > RNA polymerase II-dependent transcription > transcription co-activation > SAGA complex > SPT recruitment module > component HAF/TAF1
Species: Petunia axillaris
Database: MapMan bin assignment (PLAZA 5.0)
Identifier: 15.3.4.3.3.4
Parent bin: RNA biosynthesis > RNA polymerase II-dependent transcription > transcription co-activation > SAGA complex > SPT recruitment module

Genes assigned to this bin (1):
- Peaxi162Scf00610g00377
